Organism: Olea europaea
Source: MapMan bin assignment (PLAZA 5.0)

Genes assigned to this bin (3):
- Oeu031875.1
- Oeu031876.1
- Oeu057550.2

MapMan bin: Vesicle trafficking > post-Golgi trafficking > vesicle tethering > RAB5-RAB7-dependent pathway > RAB5 plant-specific effector (PUF2)
Identifier: 22.3.4.5.4
Parent bin: Vesicle trafficking > post-Golgi trafficking > vesicle tethering > RAB5-RAB7-dependent pathway
